One subsystem of Gut microbiome atlas model msp_0553, a genome-scale metabolic model of unclassified Christensenellaceae-Catabacteriaceae (metagenomic species pangenome msp_0553): 5 reactions.
The model file names no subsystems; reactions are grouped by the subsystem or pathway that their identifiers have in BiGG, VMH, KEGG or MetaCyc, so a group may be only a fragment of its pathway.

1. myo-Inositol 1-phosphate phosphahydrolase, EC 3.1.3.25
   H2O + Inositol 1-phosphate → Phosphate + H+ + L-Inositol  (cytosol)

2. myo-Inositol 4-phosphate phosphahydrolase, EC 3.1.3.25
   H2O + Inositol 4-phosphate → Phosphate + H+ + L-Inositol  (cytosol)

3. 2,4,6/3,5-Pentahydroxycyclohexanone hydro-lyase, EC 4.2.1.44
   2-Inosose → H2O + DKDI  (cytosol)

4. ATP:5-dehydro-2-deoxy-D-gluconate 6-phosphotransferase, EC 2.7.1.92
   ATP + 5-Dehydro-2-deoxy-D-gluconate → ADP + DKHP  (cytosol)

5. rxn12146, EC 5.3.1.-
   5-Deoxy glucuronic acid ⇌ DKH  (cytosol)

Subsystem: Inositol phosphate metabolism